Protein lipoylation via exogenous pathway in Peribacillus glennii

Class: Protein modification. Proteins placed by automatic annotation (unreviewed entries).

Sub-pathway: protein N(6)-(lipoyl)lysine from lipoate
Step 1 of 2: lipoate--protein ligase (EC 6.3.1.20). Genes: D0466_16250 (A0A372LA45)
  L-lysyl-[lipoyl-carrier protein] + (R)-lipoate + ATP = N(6)-[(R)-lipoyl]-L-lysyl-[lipoyl-carrier protein] + AMP + diphosphate + H(+) [RHEA:49288]
